A KEGG organism pathway
Organism: Deinococcus deserti (Prokaryotes > Bacteria > Deinococcota > Deinococcus)
The steps and any description are KEGG's general ones. This genome's genes are matched to them by orthology.

## Reactions
4-Methylcatechol => 2-Hydroxy-5-methyl-cis,cis-muconic semialdehyde. 4-Methylcatechol + Oxygen <=> 2-Hydroxy-5-methyl-cis,cis-muconic semialdehyde (R05295, EC 1.13.11.2). Catalysed by catechol 2,3-dioxygenase: Deide_17370.
2,3-Dihydroxytoluene => 2-Hydroxy-6-keto-2,4-heptadienoate. 2,3-Dihydroxytoluene + Oxygen <=> 2-Hydroxy-6-keto-2,4-heptadienoate (R04089, EC 1.13.11.2). Catalysed by catechol 2,3-dioxygenase: Deide_17370.

This pathway is Xylene degradation - Deinococcus deserti.
KEGG pathway ddr00622
Class: Metabolism > Xenobiotics biodegradation and metabolism
